Organism: Aquilegia oxysepala
Source: MapMan bin assignment (PLAZA 5.0)

Genes assigned to this bin (15):
Aqoxy1G00566, Aqoxy2G00434, Aqoxy2G00444, Aqoxy2G02076, Aqoxy2G04152, Aqoxy355s001, Aqoxy3G00357, Aqoxy3G03654, Aqoxy5G02274, Aqoxy5G02495, Aqoxy5G03971, Aqoxy7G00408, Aqoxy7G01634, Aqoxy7G02229, Aqoxy7G02906

MapMan bin: Protein homeostasis > proteolysis > serine-type peptidase activities > S54-class protease (RBL))
Identifier: 19.4.2.6
Parent bin: Protein homeostasis > proteolysis > serine-type peptidase activities
